A KEGG organism pathway
Organism: Archangium violaceum (Prokaryotes > Bacteria > Myxococcota > Archangium)
Projected from a reference pathway through KEGG orthologs, so not all of it need apply to this organism.

## Reactions
Propanoyl-CoA <=> Propenoyl-CoA. Electron-transferring flavoprotein + Propanoyl-CoA <=> Reduced electron-transferring flavoprotein + Propenoyl-CoA (R04432, EC 1.3.8.1). Catalysed by butyryl-CoA dehydrogenase: JQX13_41705, JQX13_41715.
Propanoyl-CoA <=> Propenoyl-CoA. Propanoyl-CoA + Oxygen <=> Propenoyl-CoA + Hydrogen peroxide (R12356, EC 1.3.3.6). Catalysed by acyl-CoA oxidase: JQX13_30445.
Propenoyl-CoA <=> 3-Hydroxypropionyl-CoA. 3-Hydroxypropionyl-CoA <=> Propenoyl-CoA + H2O (R03045, EC 4.2.1.17). Catalysed by 3-hydroxyacyl-CoA dehydrogenase / enoyl-CoA hydratase / 3-hydroxybutyryl-CoA epimerase: JQX13_05190, fadJ (JQX13_51170).
3-Oxopropanoate => Acetyl-CoA. 3-Oxopropanoate + CoA + NAD+ <=> Acetyl-CoA + CO2 + NADH + H+ (R00705, EC 1.2.1.18, 1.2.1.27). Catalysed by malonate-semialdehyde dehydrogenase (acetylating) / methylmalonate-semialdehyde dehydrogenase: mmsA (JQX13_18780).
3-Oxopropanoate => Acetyl-CoA. 3-Oxopropanoate + CoA + NADP+ <=> Acetyl-CoA + CO2 + NADPH + H+ (R00706, EC 1.2.1.18). Catalysed by malonate-semialdehyde dehydrogenase (acetylating) / methylmalonate-semialdehyde dehydrogenase: mmsA.
Propanoyl-CoA => (S)-Methylmalonyl-CoA. ATP + Propanoyl-CoA + HCO3- <=> ADP + Orthophosphate + (S)-Methylmalonyl-CoA (R01859, EC 6.4.1.3). Catalysed by propionyl-CoA carboxylase beta subunit: JQX13_24020.
(R)-Methylmalonyl-CoA <=> Succinyl-CoA (R00833, EC 5.4.99.2). Catalysed by methylmalonyl-CoA mutase, N-terminal domain: JQX13_24000, JQX13_41375; methylmalonyl-CoA mutase, C-terminal domain: JQX13_41365.
(Z)-But-2-ene-1,2,3-tricarboxylate <=> (2S,3R)-3-Hydroxybutane-1,2,3-tricarboxylate. (2S,3R)-3-Hydroxybutane-1,2,3-tricarboxylate <=> (Z)-But-2-ene-1,2,3-tricarboxylate + H2O (R04425, EC 4.2.1.99). Catalysed by aconitate hydratase A / 2-methylisocitrate dehydratase: acnA (JQX13_02385).
(2S,3R)-3-Hydroxybutane-1,2,3-tricarboxylate <=> Succinate. (2S,3R)-3-Hydroxybutane-1,2,3-tricarboxylate <=> Pyruvate + Succinate (R00409, EC 4.1.3.30). Catalysed by isocitrate/methylisocitrate lyase: aceA (JQX13_05480).
Propanoyl-CoA <=> Propionyladenylate. Propionyladenylate + CoA <=> AMP + Propanoyl-CoA (R00926, EC 6.2.1.1, 6.2.1.17). Catalysed by acetyl-CoA synthetase: acs (JQX13_02400), JQX13_22540, acs (JQX13_26640), acs (JQX13_31430); propionyl-CoA synthetase: JQX13_02945.
Propionyladenylate <=> Propanoate. ATP + Propanoate <=> Diphosphate + Propionyladenylate (R01354, EC 6.2.1.1, 6.2.1.17). Catalysed by acetyl-CoA synthetase: acs, JQX13_22540; propionyl-CoA synthetase: JQX13_02945.
Thiamin diphosphate + 2-Oxobutanoate => 2-(alpha-Hydroxypropyl)thiamine diphosphate. 2-Oxobutanoate + Thiamin diphosphate <=> 2-(alpha-Hydroxypropyl)thiamine diphosphate + CO2 (R10996, EC 1.2.4.4). Catalysed by 2-oxoisovalerate dehydrogenase E1 component subunit alpha: JQX13_35665; 2-oxoisovalerate dehydrogenase E1 component subunit beta: JQX13_35660.
2-(alpha-Hydroxypropyl)thiamine diphosphate + Enzyme N6-(lipoyl)lysine <=> Enzyme N6-(S-propyldihydrolipoyl)lysine + Thiamin diphosphate (R10997, EC 1.2.4.4). Catalysed by 2-oxoisovalerate dehydrogenase E1 component subunit alpha: JQX13_35665; 2-oxoisovalerate dehydrogenase E1 component subunit beta: JQX13_35660.
Enzyme N6-(dihydrolipoyl)lysine => Enzyme N6-(lipoyl)lysine. Enzyme N6-(dihydrolipoyl)lysine + NAD+ <=> Enzyme N6-(lipoyl)lysine + NADH + H+ (R07618, EC 1.8.1.4). Catalysed by dihydrolipoyl dehydrogenase: lpdA (JQX13_44725).
Acetyl-CoA => Malonyl-CoA. ATP + Acetyl-CoA + HCO3- <=> ADP + Orthophosphate + Malonyl-CoA (R00742, EC 6.4.1.2). Catalysed by acetyl-CoA carboxylase, biotin carboxylase subunit: accC (JQX13_24010), accC (JQX13_27355), JQX13_28325; acetyl-CoA carboxylase carboxyl transferase subunit alpha: JQX13_43900; acetyl-CoA carboxylase carboxyl transferase subunit beta: JQX13_49205; acetyl-CoA carboxylase biotin carboxyl carrier protein: accB (JQX13_27350), JQX13_28330.
(S)-Methylmalonate semialdehyde => Propanoyl-CoA. (S)-Methylmalonate semialdehyde + CoA + NAD+ <=> Propanoyl-CoA + CO2 + NADH + H+ (R00935, EC 1.2.1.27). Catalysed by malonate-semialdehyde dehydrogenase (acetylating) / methylmalonate-semialdehyde dehydrogenase: mmsA.
Succinate <=> Succinyl-CoA. ATP + Succinate + CoA <=> ADP + Orthophosphate + Succinyl-CoA (R00405, EC 6.2.1.5). Catalysed by succinyl-CoA synthetase alpha subunit: sucD (JQX13_39420); succinyl-CoA synthetase beta subunit: sucC (JQX13_39415).
2-Hydroxybutanoic acid <=> 2-Oxobutanoate. 2-Hydroxybutanoic acid + NAD+ <=> 2-Oxobutanoate + NADH + H+ (R01000, EC 1.1.1.27). Catalysed by L-lactate dehydrogenase: JQX13_27510.

Name of this pathway: Propanoate metabolism - Archangium violaceum
KEGG pathway avm00640
Class: Metabolism > Carbohydrate metabolism
